Organism: Natrarchaeobius chitinivorans. Proteins placed by automatic annotation (unreviewed entries).

Sub-pathway: D-glyceraldehyde 3-phosphate and acetaldehyde from 2-deoxy-alpha-D-ribose 1-phosphate
Step 2 of 2: deoxyribose-phosphate aldolase (EC 4.1.2.4). Genes: deoC (EA473_17140, A0A3N6LUC5)
  2-deoxy-D-ribose 5-phosphate = D-glyceraldehyde 3-phosphate + acetaldehyde [RHEA:12821]

Pathway: 2-deoxy-D-ribose 1-phosphate degradation (carbohydrate degradation) in Natrarchaeobius chitinivorans.
